A KEGG organism pathway
Organism: Burkholderia gladioli ATCC 10248 (Prokaryotes > Bacteria > Betaproteobacteria > Burkholderia)
The steps and any description are KEGG's general ones. This genome's genes are matched to them by orthology.

[Reaction sequence 1]
1. beta-D-Glucose 6-phosphate => D-Glucono-1,5-lactone 6-phosphate. beta-D-Glucose 6-phosphate + NADP+ <=> D-Glucono-1,5-lactone 6-phosphate + NADPH + H+ (R02736, EC 1.1.1.363, 1.1.1.49). Catalysed by glucose-6-phosphate 1-dehydrogenase: zwf (BM43_3783), zwf (BM43_2260), zwf (BM43_5244). Alternatively: beta-D-Glucose 6-phosphate + NAD+ <=> D-Glucono-1,5-lactone 6-phosphate + NADH + H+ (R10907, EC 1.1.1.363). Catalysed by glucose-6-phosphate 1-dehydrogenase: zwf.
2. D-Glucono-1,5-lactone 6-phosphate => 6-Phospho-D-gluconate. D-Glucono-1,5-lactone 6-phosphate + H2O <=> 6-Phospho-D-gluconate (R02035, EC 3.1.1.31). Catalysed by 6-phosphogluconolactonase: pgl (BM43_2259); 6-phosphogluconolactonase: BM43_4827, BM43_4356, BM43_2906, BM43_3417, BM43_6102, BM43_267, BM43_3991, BM43_525.
3. 6-Phospho-D-gluconate => D-Ribulose 5-phosphate. 6-Phospho-D-gluconate + NADP+ <=> D-Ribulose 5-phosphate + CO2 + NADPH + H+ (R01528, EC 1.1.1.44). Catalysed by 6-phosphogluconate dehydrogenase: gnd (BM43_5564). Alternatively: 6-Phospho-D-gluconate + NAD+ <=> D-Ribulose 5-phosphate + CO2 + NADH + H+ (R10221, EC 1.1.1.343). Catalysed by 6-phosphogluconate dehydrogenase: gnd.
4. D-Ribulose 5-phosphate <=> D-Xylulose 5-phosphate (R01529, EC 5.1.3.1). Catalysed by ribulose-phosphate 3-epimerase: rpe (BM43_1864).
5. From the product of step 3: D-Ribulose 5-phosphate <=> D-Ribose 5-phosphate. D-Ribose 5-phosphate <=> D-Ribulose 5-phosphate (R01056, EC 5.3.1.6). Catalysed by ribose 5-phosphate isomerase A: rpiA (BM43_3139).
6. D-Ribose 5-phosphate + D-Xylulose 5-phosphate <=> Sedoheptulose 7-phosphate + D-Glyceraldehyde 3-phosphate. Sedoheptulose 7-phosphate + D-Glyceraldehyde 3-phosphate <=> D-Ribose 5-phosphate + D-Xylulose 5-phosphate (R01641, EC 2.2.1.1). Catalysed by transketolase: tkt (BM43_5315), BM43_2807, tkt (BM43_1962), BM43_2772, BM43_2773, BM43_2806.
7. Sedoheptulose 7-phosphate + D-Glyceraldehyde 3-phosphate <=> D-Erythrose 4-phosphate + D-Fructose 6-phosphate (R08575, EC 2.2.1.2). Catalysed by transaldolase: tal (BM43_538).
8. D-Erythrose 4-phosphate + D-Xylulose 5-phosphate <=> D-Fructose 6-phosphate + D-Glyceraldehyde 3-phosphate. D-Fructose 6-phosphate + D-Glyceraldehyde 3-phosphate <=> D-Erythrose 4-phosphate + D-Xylulose 5-phosphate (R01067, EC 2.2.1.1). Catalysed by transketolase: tkt, BM43_2807, BM43_2772, BM43_2773, BM43_2806.
9. D-Fructose 6-phosphate <=> alpha-D-Glucose 6-phosphate. alpha-D-Glucose 6-phosphate <=> D-Fructose 6-phosphate (R13199, EC 5.3.1.9). Catalysed by glucose-6-phosphate isomerase: BM43_3705.
10. alpha-D-Glucose 6-phosphate <=> beta-D-Glucose 6-phosphate (R02739, EC 5.3.1.9). Catalysed by glucose-6-phosphate isomerase: BM43_3705.

[Reaction sequence 2]
1. beta-D-Glucose 6-phosphate => D-Glucono-1,5-lactone 6-phosphate. Reaction R02736 (zwf), as in step 1 of reaction sequence 1.
2. D-Glucono-1,5-lactone 6-phosphate => 6-Phospho-D-gluconate. Reaction R02035 (pgl, BM43_4827, BM43_4356, BM43_2906, BM43_3417, BM43_6102, BM43_267, BM43_3991, BM43_525), as in step 2 of reaction sequence 1.
3. 6-Phospho-D-gluconate => 2-Dehydro-3-deoxy-6-phospho-D-gluconate. 6-Phospho-D-gluconate <=> 2-Dehydro-3-deoxy-6-phospho-D-gluconate + H2O (R02036, EC 4.2.1.12). Catalysed by phosphogluconate dehydratase: edd (BM43_1979).
4. 2-Dehydro-3-deoxy-6-phospho-D-gluconate <=> D-Glyceraldehyde 3-phosphate + Pyruvate (R05605, EC 4.1.2.14). Catalysed by 2-dehydro-3-deoxyphosphogluconate aldolase / (4S)-4-hydroxy-2-oxoglutarate aldolase: eda (BM43_1980).

[Further reactions]
* D-Fructose 1,6-bisphosphate <=> D-Glyceraldehyde 3-phosphate. D-Fructose 1,6-bisphosphate <=> Glycerone phosphate + D-Glyceraldehyde 3-phosphate (R01068, EC 4.1.2.13). Catalysed by fructose-bisphosphate aldolase, class II: fba (BM43_820).
* D-Ribose 5-phosphate <=> 5-Phospho-alpha-D-ribose 1-diphosphate. ATP + D-Ribose 5-phosphate <=> AMP + 5-Phospho-alpha-D-ribose 1-diphosphate (R01049, EC 2.7.6.1). Catalysed by ribose-phosphate pyrophosphokinase: prs (BM43_1004).
* 2-Dehydro-3-deoxy-D-gluconate => 2-Dehydro-3-deoxy-6-phospho-D-gluconate. ATP + 2-Dehydro-3-deoxy-D-gluconate <=> ADP + 2-Dehydro-3-deoxy-6-phospho-D-gluconate (R01541, EC 2.7.1.45). Catalysed by 2-dehydro-3-deoxygluconokinase: BM43_3541, BM43_3579.
* D-Fructose 1,6-bisphosphate => D-Fructose 6-phosphate. D-Fructose 1,6-bisphosphate + H2O <=> D-Fructose 6-phosphate + Orthophosphate (R00762, EC 3.1.3.11). Catalysed by fructose-1,6-bisphosphatase I: BM43_2304.
* alpha-D-Glucose 6-phosphate <=> beta-D-Fructose 6-phosphate (R02740, EC 5.3.1.9). Catalysed by glucose-6-phosphate isomerase: BM43_3705.
* D-Gluconic acid => 6-Phospho-D-gluconate. ATP + D-Gluconic acid <=> ADP + 6-Phospho-D-gluconate (R01737, EC 2.7.1.12). Catalysed by gluconokinase: BM43_4071, BM43_1982.
* D-Gluconic acid <=> 2-Keto-D-gluconic acid. D-Gluconic acid + NADP+ <=> 2-Keto-D-gluconic acid + NADPH + H+ (R01739, EC 1.1.1.215). Catalysed by glyoxylate/hydroxypyruvate/2-ketogluconate reductase: BM43_4070, BM43_2404, ghrB (BM43_3539).
* D-Gluconic acid => 2-Keto-D-gluconic acid. D-Gluconic acid + FAD <=> 2-Keto-D-gluconic acid + FADH2 (R01741, EC 1.1.99.3). Catalysed by gluconate 2-dehydrogenase alpha chain: BM43_4680; gluconate 2-dehydrogenase gamma chain: BM43_4679.
* D-Glucono-1,5-lactone => D-Gluconic acid. D-Glucono-1,5-lactone + H2O <=> D-Gluconic acid (R01519, EC 3.1.1.17). Catalysed by gluconolactonase: BM43_2735, BM43_6422.
* D-Ribose <=> D-Ribose 5-phosphate. ATP + D-Ribose <=> ADP + D-Ribose 5-phosphate (R01051, EC 2.7.1.15). Catalysed by ribokinase: BM43_3458, rbsK (BM43_4639), rbsK (BM43_3251), rbsK (BM43_5683).
* alpha-D-Ribose 1-phosphate <=> D-Ribose 5-phosphate (R01057, EC 5.4.2.2, 5.4.2.7). Catalysed by phosphopentomutase: deoB (BM43_5482); phosphomannomutase / phosphoglucomutase: BM43_2191.
* 2-Deoxy-D-ribose 1-phosphate <=> 2-Deoxy-D-ribose 5-phosphate (R02749, EC 5.4.2.7). Catalysed by phosphopentomutase: deoB.
* 2-Deoxy-D-ribose 5-phosphate <=> D-Glyceraldehyde 3-phosphate. 2-Deoxy-D-ribose 5-phosphate <=> D-Glyceraldehyde 3-phosphate + Acetaldehyde (R01066, EC 4.1.2.4). Catalysed by deoxyribose-phosphate aldolase: deoC (BM43_5687).
* Deoxyribose <=> 2-Deoxy-D-ribose 5-phosphate. 2-Deoxy-D-ribose 5-phosphate + ADP <=> Deoxyribose + ATP (R02750, EC 2.7.1.15, 2.7.1.229). Catalysed by ribokinase: BM43_3458, rbsK.
* D-Glucose => D-Glucono-1,5-lactone. D-Glucose + Ubiquinone <=> D-Glucono-1,5-lactone + Ubiquinol (R06620, EC 1.1.5.2). Catalysed by quinoprotein glucose dehydrogenase: BM43_5051.

The pathway described above: Pentose phosphate pathway - Burkholderia gladioli ATCC 10248
KEGG pathway bgo00030
Class: Metabolism > Carbohydrate metabolism

[Modules complete in this genome]
* Pentose phosphate pathway (Pentose phosphate cycle) (M00004)
* PRPP biosynthesis, ribose-5P => PRPP (M00005)
* Pentose phosphate pathway, oxidative phase, glucose-6P => ribulose-5P (M00006)
* Pentose phosphate pathway, non-oxidative phase, fructose-6P => ribose-5P (M00007)
* Entner-Doudoroff pathway, glucose-6P => glyceraldehyde-3P + pyruvate (M00008)
